GMP biosynthesis in Paraclostridium benzoelyticum

Class: Purine metabolism. Proteins placed by automatic annotation (unreviewed entries).

Sub-pathway: GMP from XMP (L-Gln route)
Step 1 of 1: GMP synthase (glutamine-hydrolyzing) (EC 6.3.5.2). Genes: guaA (VN21_09890, A0A0M3DG02)
  XMP + L-glutamine + ATP + H2O = GMP + L-glutamate + AMP + diphosphate + 2 H(+) [RHEA:11680]
